Selenocysteinyl-tRNA(Sec) biosynthesis in Mycolicibacterium rhodesiae NBB3

Class: Aminoacyl-tRNA biosynthesis. Proteins placed by automatic annotation (unreviewed entries).

Sub-pathway: L-seryl-tRNA(Sec) from L-serine and tRNA(Sec)
Step 1 of 1: serine--tRNA ligase (EC 6.1.1.11). Genes: serS (MycrhN_1925, G8RNK2)
  tRNA(Ser) + L-serine + ATP = L-seryl-tRNA(Ser) + AMP + diphosphate + H(+) [RHEA:12292]
  tRNA(Sec) + L-serine + ATP = L-seryl-tRNA(Sec) + AMP + diphosphate + H(+) [RHEA:42580]
